Glycosylphosphatidylinositol-anchor biosynthesis in Allostigmatella erecta

Class: Glycolipid biosynthesis. Proteins placed by automatic annotation (unreviewed entries).

Other members. Genes: SAMN05443639_10284 (A0A1I0CE76)
